3-deoxy-D-manno-octulosonate biosynthesis in Pseudomonas mangrovi

Class: Carbohydrate biosynthesis. Proteins placed by automatic annotation (unreviewed entries).

Sub-pathway: 3-deoxy-D-manno-octulosonate from D-ribulose 5-phosphate
Step 2 of 3: 3-deoxy-8-phosphooctulonate synthase (EC 2.5.1.55). Genes: kdsA (DBO85_04530, A0A2T5PCG0)
  D-arabinose 5-phosphate + phosphoenolpyruvate + H2O = 3-deoxy-alpha-D-manno-2-octulosonate-8-phosphate + phosphate [RHEA:14053]
